L-homocysteine biosynthesis in Tribonema minus

Class: Amino-acid biosynthesis. Proteins placed by automatic annotation (unreviewed entries).

Sub-pathway: L-homocysteine from S-adenosyl-L-homocysteine
Step 1 of 1: adenosylhomocysteinase (EC 3.13.2.1). Genes: JKP88DRAFT_862 (A0A835ZH87)
  S-adenosyl-L-homocysteine + H2O = L-homocysteine + adenosine [RHEA:21708]
